Pathway: D-Amino acid metabolism - Mycolicibacterium duvalii
KEGG pathway mdu00470
Organism: Mycolicibacterium duvalii (Prokaryotes > Bacteria > Actinomycetota > Mycolicibacterium)
The steps and any description are KEGG's general ones. This genome's genes are matched to them by orthology.
Only part of this genome's gene assignments is listed here.
Class: Metabolism > Metabolism of other amino acids

Reactions
- L-Alanine <=> D-Alanine (R00401, EC 5.1.1.1). Catalysed by alanine racemase: alr (MDUV_32860).
- D-Alanine => D-Alanyl-D-alanine. ATP + 2 D-Alanine <=> ADP + Orthophosphate + D-Alanyl-D-alanine (R01150, EC 6.3.2.4). Catalysed by D-alanine-D-alanine ligase: ddl (MDUV_23830).
- D-Glutamine => D-Glutamate. D-Glutamine + H2O <=> D-Glutamate + Ammonia (R01579, EC 3.5.1.2). Catalysed by glutaminase: MDUV_03550; phosphoribosylformylglycinamidine synthase subunit PurQ / glutaminase: purQ (MDUV_50700).
- D-Glutamate => UDP-N-acetylmuramoyl-L-alanyl-D-glutamate. ATP + UDP-N-acetylmuramoyl-L-alanine + D-Glutamate <=> ADP + Orthophosphate + UDP-N-acetylmuramoyl-L-alanyl-D-glutamate (R02783, EC 6.3.2.9). Catalysed by UDP-N-acetylmuramoylalanine--D-glutamate ligase: murD (MDUV_09070).
- L-Glutamate <=> D-Glutamate (R00260, EC 5.1.1.3). Catalysed by glutamate racemase: murI (MDUV_03820).
- LL-2,6-Diaminoheptanedioate <=> meso-2,6-Diaminoheptanedioate (R02735, EC 5.1.1.7). Catalysed by diaminopimelate epimerase: dapF (MDUV_21410).
- meso-2,6-Diaminoheptanedioate => L-Lysine. meso-2,6-Diaminoheptanedioate <=> L-Lysine + CO2 (R00451, EC 4.1.1.20). Catalysed by diaminopimelate decarboxylase: lysA (MDUV_03190).
